Glutathione metabolism in Spirosoma aureum

Class: Sulfur metabolism. Proteins placed by automatic annotation (unreviewed entries).

Member: gamma-glutamyltransferase (EC 2.3.2.2); glutathione gamma-glutamate hydrolase (EC 3.4.19.13). Genes: ggt (G8759_17210, A0A6G9AP30)
  an N-terminal (5-L-glutamyl)-[peptide] + an alpha-amino acid = 5-L-glutamyl amino acid + an N-terminal L-alpha-aminoacyl-[peptide] [RHEA:23904]
  glutathione + H2O = L-cysteinylglycine + L-glutamate [RHEA:28807]
  an S-substituted glutathione + H2O = an S-substituted L-cysteinylglycine + L-glutamate [RHEA:59468]
Member: gamma-glutamyltransferase (EC 2.3.2.2); glutathione gamma-glutamate hydrolase (EC 3.4.19.13). Genes: ggt (G8759_06060, A0A6G9AIQ5)
  an N-terminal (5-L-glutamyl)-[peptide] + an alpha-amino acid = 5-L-glutamyl amino acid + an N-terminal L-alpha-aminoacyl-[peptide] [RHEA:23904]
  an S-substituted glutathione + H2O = an S-substituted L-cysteinylglycine + L-glutamate [RHEA:59468]
  glutathione + H2O = L-cysteinylglycine + L-glutamate [RHEA:28807]
Member: glutathione gamma-glutamate hydrolase (EC 3.4.19.13); gamma-glutamyltransferase (EC 2.3.2.2). Genes: ggt (G8759_26520, A0A6G9ATW7)
  glutathione + H2O = L-cysteinylglycine + L-glutamate [RHEA:28807]
  an N-terminal (5-L-glutamyl)-[peptide] + an alpha-amino acid = 5-L-glutamyl amino acid + an N-terminal L-alpha-aminoacyl-[peptide] [RHEA:23904]
  an S-substituted glutathione + H2O = an S-substituted L-cysteinylglycine + L-glutamate [RHEA:59468]
